glycerol degradation I in Hypericibacter adhaerens
Subsystem of Hypericibacter-adhaerens (paromita98/RECONSTRUCTION-OF-GENOME-SCALE-METABOLIC-MODEL), a genome-scale metabolic model of Hypericibacter adhaerens. It holds 8 reactions and 3 genes.

reaction | equation | compartment | EC | gene rule | PMID
rxn00615_c0: ATP:glycerol 3-phosphotransferase | ATP + Glycerol => H+ + ADP + Glycerol-3-phosphate | cytosol | 2.7.1.30 | NZ_CP042582_1_3275780_3274314 or NZ_CP042582_1_4615276_4613804 | -
rxn05739_c0: glycerol-3-phosphate dehydrogenase (menaquinone 7) | Glycerol-3-phosphate + Menaquinone 7 => Glycerone-phosphate + mql7 | cytosol | 1.1.5.3 | NZ_CP042582_1_4623263_4621779 | -
rxn08556_c0: sn-glycerol 3-phosphate:ubiquinone-8 oxidoreductase | Glycerol-3-phosphate + Ubiquinone-8 => Glycerone-phosphate + Ubiquinol-8 | cytosol | 1.1.5.3 | NZ_CP042582_1_4623263_4621779 | -
rxn08557_c0: glycerol-3-phosphate dehydrogenase (menaquinone-8) | Glycerol-3-phosphate + Menaquinone 8 => Glycerone-phosphate + Menaquinol 8 | cytosol | 1.1.5.3 | NZ_CP042582_1_4623263_4621779 | -
rxn08558_c0: anaerobic glycerol-3-phosphate dehydrogenase | Glycerol-3-phosphate + 2-Demethylmenaquinone 8 => Glycerone-phosphate + 2-Demethylmenaquinol 8 | cytosol | 1.1.5.3 | NZ_CP042582_1_4623263_4621779 | -
rxn13709_c0: glycerol-3-phosphate dehydrogenase (methylmenaquinone 7) | Glycerol-3-phosphate + methylmenaquinone 7 => Glycerone-phosphate + methymenaquinol 7 | cytosol | 1.1.5.3 | NZ_CP042582_1_4623263_4621779 | -
rxn14017_c0: sn-glycerol 3-phosphate:ubiquinone oxidoreductase | Glycerol-3-phosphate + Q => Glycerone-phosphate + QH2 | cytosol | 1.1.5.3 | NZ_CP042582_1_4623263_4621779 | -
rxn14229_c0: sn-glycerol 3-phosphate:quinone oxidoreductase | Glycerol-3-phosphate + Chinone => Glycerone-phosphate + Quinol | cytosol | 1.1.5.3 | NZ_CP042582_1_4623263_4621779 | -

Genes: NZ_CP042582_1_3275780_3274314, NZ_CP042582_1_4615276_4613804, NZ_CP042582_1_4623263_4621779